Pathway: Ubiquinone and other terpenoid-quinone biosynthesis - Myxococcus virescens
KEGG pathway mvh00130
Organism: Myxococcus virescens (Prokaryotes > Bacteria > Myxococcota > Myxococcus)
Derived from the reference map by orthology, which does not show that the pathway is active here.
Only part of this genome's gene assignments is listed here.
Class: Metabolism > Metabolism of cofactors and vitamins

[Reactions]
Isochorismate => 2-Succinyl-5-enolpyruvyl-6-hydroxy-3-cyclohexene-1-carboxylate. Isochorismate + 2-Oxoglutarate <=> 2-Succinyl-5-enolpyruvyl-6-hydroxy-3-cyclohexene-1-carboxylate + CO2 (R08165, EC 2.2.1.9). Catalysed by 2-succinyl-5-enolpyruvyl-6-hydroxy-3-cyclohexene-1-carboxylate synthase: menD (ACN6A1_18785).
(1R,6R)-6-Hydroxy-2-succinylcyclohexa-2,4-diene-1-carboxylate => 2-Succinylbenzoate. 2-Succinylbenzoate + H2O <=> (1R,6R)-6-Hydroxy-2-succinylcyclohexa-2,4-diene-1-carboxylate (R04031, EC 4.2.1.113). Catalysed by o-succinylbenzoate synthase: menC (ACN6A1_18770).
2-Succinylbenzoate => 2-Succinylbenzoyl-CoA. ATP + 2-Succinylbenzoate + CoA <=> AMP + Diphosphate + 2-Succinylbenzoyl-CoA (R04030, EC 6.2.1.26). Catalysed by o-succinylbenzoate---CoA ligase: menE (ACN6A1_18765).
